Organism: Labrenzia CP4, genome GCF_001579905.1 (Alphaproteobacteria); 4 of 7 orthologous groups of one pathway present.

- Dcd, dCTP deaminase (COG0717; EC 3.5.4.13): ACP90_RS21740 (WP_062491861.1, 378 aa)
- Dut, dUTP pyrophosphatase (dUTPase) (COG0756; EC 3.6.1.23): ACP90_RS00305 (WP_062485807.1, 149 aa)
- ThyA, Thymidylate synthase (COG0207; EC 2.1.1.45): ACP90_RS09415 (WP_062488153.1, 264 aa)
- Tmk, Thymidylate kinase (COG0125; EC 2.7.4.9): ACP90_RS14545 (WP_062488732.1, 228 aa)
Not found in this genome: NrdD (COG1328), Dut2 (COG4508), ThyX (COG1351)

Pathway or system: Thymidylate biosynthesis.
